One subsystem of AGORA2 Lactobacillus animalis ERR2221125, a genome-scale metabolic model of Lactobacillus animalis ERR2221125, version 2.01: 4 reactions and 3 genes.
Reactions are grouped by the subsystem they have in other AGORA2 strains.

- Water + N6-Acetyl-LL-2,6-diaminoheptanedioate ⇌ LL-2,6-Diaminoheptanedioate + Acetate in the cytoplasm. N-acetyl-L,L-diaminopimelate deacetylase (EC 3.5.1.47), encoded by ERR2221125.contigs.RAST.CDS.1368.
- LL-2,6-Diaminoheptanedioate ⇌ meso-2,6-Diaminoheptanedioate in the cytoplasm. diaminopimelate epimerase (EC 5.1.1.7), encoded by ERR2221125.contigs.RAST.CDS.1365.
- meso-2,6-Diaminoheptanedioate + proton → Carbon dioxide + L-lysine in the cytoplasm. diaminopimelate decarboxylase (EC 4.1.1.20), encoded by ERR2221125.contigs.RAST.CDS.1366.
- L-2-Amino-6-oxopimelate → Water + proton + 2,3,4,5-Tetrahydrodipicolinate in the cytoplasm. L-2-Amino-6-oxopimelate conversion to 2,3,4,5-Tetrahydrodipicolinate (spontaneous), no gene assigned.

Subsystem: Lysine metabolism